Phenylacetate degradation in Nitratireductor arenosus

Class: Aromatic compound metabolism. Proteins placed by automatic annotation (unreviewed entries).

Member: phenylacetate--CoA ligase (EC 6.2.1.30). Genes: paaF (GN330_07450, A0A844QGB3)
  2-phenylacetate + ATP + CoA = phenylacetyl-CoA + AMP + diphosphate [RHEA:20956]
